Gut microbiome atlas model msp_0404: Pentose and glucuronate interconversions
Organism: unclassified Clostridiales 5 (metagenomic species pangenome msp_0404)
17 reactions.
The model file names no subsystems; reactions are grouped by the subsystem or pathway that their identifiers have in BiGG, VMH, KEGG or MetaCyc, so a group may be only a fragment of its pathway.

1. 2,5-dioxopentanoate:NADP+ 5-oxidoreductase (rxn00196), EC 1.2.1.26
   H2O + NADP + 2,5-Dioxopentanoate → NADPH + 2-Oxoglutarate + 2 H+  (cytosol)

2. D-xylose:NADP+ 1-oxidoreductase (rxn01042), EC 1.1.1.179
   NADP + Xylose ⇌ NADPH + H+ + D-Xylonolactone  (cytosol)

3. D-Xylose ketol-isomerase (rxn01044), EC 5.3.1.5
   Xylose ⇌ D-Lyxulose  (cytosol)

4. ATP:D-xylulose 5-phosphotransferase (rxn01199), EC 2.7.1.17
   ATP + D-Lyxulose → ADP + D-Xylulose5-phosphate  (cytosol)

5. L-ribulose-5-phosphate 4-epimerase (rxn04082), EC 5.1.3.4
   L-ribulose-5-phosphate ⇌ D-Xylulose5-phosphate  (cytosol)

6. Xylitol:NAD+ 2-oxidoreductase (D-xylulose-forming) (rxn01385), EC 1.1.1.9
   NADH + H+ + D-Lyxulose → NAD + Xylitol  (cytosol)

7. D-Lyxose ketol-isomerase (rxn01386), EC 5.3.1.15
   D-Lyxulose ⇌ D-Lyxose  (cytosol)

8. D-arabinitol:NADP+ oxidoreductase (rxn04941), EC 1.1.1.287
   NADPH + H+ + D-Lyxulose → NADP + D-Lyxitol  (cytosol)

9. D-arabinitol:NADP+ oxidoreductase (rxn04942), EC 1.1.1.287
   NADP + D-Lyxitol ⇌ NADPH + H+ + D-Ribulose  (cytosol)

10. ATP:D-ribulose 5-phosphotransferase (rxn01114), EC 2.7.1.16, 2.7.1.47
   ATP + D-Ribulose → ADP + D-Ribulose5-phosphate  (cytosol)

11. 2-Dehydro-3-deoxy-D-gluconate:NAD+ 5-oxidoreductase (rxn01124), EC 1.1.1.125, 1.1.1.127
   NADH + H+ + 2,5-Diketo-3-deoxy-D-gluconate → NAD + 2-keto-3-deoxygluconate  (cytosol)

12. L-Arabinose ketol-isomerase (rxn01292), EC 5.3.1.4
   L-Arabinose ⇌ L-Ribulose  (cytosol)

13. ATP:L-ribulose 5-phosphotransferase (rxn01763), EC 2.7.1.16
   ATP + L-Ribulose → ADP + L-ribulose-5-phosphate  (cytosol)

14. ATP:L-rhamnulose 1-phosphotransferase (rxn01390), EC 2.7.1.5
   ATP + L-Lyxulose ⇌ ADP + L-Xylulose 1-phosphate  (cytosol)

15. L-Xylulose 1-phosphate lactaldehyde-lyase (rxn01308), EC 4.1.2.19
   L-Xylulose 1-phosphate → Glycerone-phosphate + Glycolaldehyde  (cytosol)

16. D-mannonate hydro-lyase (rxn03885), EC 4.2.1.8
   D-Mannonate → H2O + 2-keto-3-deoxygluconate  (cytosol)

17. beta-D-Glucuronoside glucuronosohydrolase (rxn06005), EC 3.2.1.31
   H2O + Glucuronide → Alcohol + Glucuronate  (cytosol)